Clusters of the STRING functional association network
Organism: Eucalyptus grandis
Each line gives the genes, then the name.

EUGRSUZ_L02481, EUGRSUZ_L00232, EUGRSUZ_J01297, EUGRSUZ_I02456, EUGRSUZ_A01906, EUGRSUZ_A02273 -> Mixed, incl. FBD, and F-box domain
EUGRSUZ_L00715, A0A059AJ17, EUGRSUZ_G00409, EUGRSUZ_G00690, EUGRSUZ_G00515, EUGRSUZ_G00787, EUGRSUZ_B02105 -> Apoplast, and NB-ARC domain
EUGRSUZ_L00073, EUGRSUZ_E01294, EUGRSUZ_D01468, EUGRSUZ_B02103, EUGRSUZ_B03805 -> Virus X resistance protein-like, coiled-coil domain, and Leucine rich repeat
EUGRSUZ_L02347, EUGRSUZ_J00715, EUGRSUZ_I02170, EUGRSUZ_H00427, A0A059AVH9, EUGRSUZ_H00424, EUGRSUZ_H04854, EUGRSUZ_G00510, EUGRSUZ_G00911, EUGRSUZ_G00928, EUGRSUZ_G00918, EUGRSUZ_G00920, EUGRSUZ_G01521, EUGRSUZ_G01524, EUGRSUZ_F00073, EUGRSUZ_F03975, EUGRSUZ_D02457, EUGRSUZ_B00701, EUGRSUZ_B02700, EUGRSUZ_A01024, EUGRSUZ_A01046, EUGRSUZ_A02203, EUGRSUZ_A02205 -> Mixed, incl. Diterpenoid catabolic process, and Tripartite DENN domain
EUGRSUZ_I02170, EUGRSUZ_H00427, A0A059AVH9, EUGRSUZ_H00424, EUGRSUZ_G00510, EUGRSUZ_G00911, EUGRSUZ_G00928, EUGRSUZ_G00918, EUGRSUZ_G00920, EUGRSUZ_G01521, EUGRSUZ_G01524, EUGRSUZ_F00073, EUGRSUZ_D02457, EUGRSUZ_B00701, EUGRSUZ_B02700, EUGRSUZ_A01046, EUGRSUZ_A02205 -> Diterpenoid catabolic process, and Tripartite DENN domain
EUGRSUZ_H00427, A0A059AVH9, EUGRSUZ_H00424, EUGRSUZ_G00911, EUGRSUZ_G00918, EUGRSUZ_G00920, EUGRSUZ_G01524, EUGRSUZ_F00073, EUGRSUZ_D02457, EUGRSUZ_B00701, EUGRSUZ_A02205 -> Diterpenoid catabolic process, and Tripartite DENN domain
EUGRSUZ_H00427, EUGRSUZ_H00424, EUGRSUZ_G00911, EUGRSUZ_G00920, EUGRSUZ_D02457 -> Diterpenoid catabolic process
EUGRSUZ_L02371, EUGRSUZ_L01093, EUGRSUZ_L01094, EUGRSUZ_L00160, EUGRSUZ_L00070, EUGRSUZ_K01251, EUGRSUZ_J00559, EUGRSUZ_J01289, EUGRSUZ_J01150, EUGRSUZ_I02181, EUGRSUZ_I02186, EUGRSUZ_I02192, EUGRSUZ_H03724, EUGRSUZ_G02826, EUGRSUZ_G02981, EUGRSUZ_G02969, EUGRSUZ_F00164, EUGRSUZ_F00168, EUGRSUZ_F00165, EUGRSUZ_F00169, EUGRSUZ_F00166, EUGRSUZ_F00170, EUGRSUZ_F00171, EUGRSUZ_F01501, EUGRSUZ_F02279, EUGRSUZ_F02282, EUGRSUZ_F02294, EUGRSUZ_F02289, EUGRSUZ_F04288, EUGRSUZ_F04287, EUGRSUZ_C00394, EUGRSUZ_C00389, EUGRSUZ_C00399, EUGRSUZ_C00384, EUGRSUZ_C00392, EUGRSUZ_C00708, EUGRSUZ_C00396, EUGRSUZ_B01047, EUGRSUZ_B02437, EUGRSUZ_A02593 -> Mixed, incl. Recognition of pollen, and Chitinase insertion domain superfamily
EUGRSUZ_L01093, EUGRSUZ_L01094, EUGRSUZ_L00160, EUGRSUZ_L00070, EUGRSUZ_K01251, EUGRSUZ_J01289, EUGRSUZ_G02826, EUGRSUZ_G02981, EUGRSUZ_G02969, EUGRSUZ_F00164, EUGRSUZ_F00168, EUGRSUZ_F00165, EUGRSUZ_F00169, EUGRSUZ_F00166, EUGRSUZ_F00170, EUGRSUZ_F00171, EUGRSUZ_F02294, EUGRSUZ_F02289, EUGRSUZ_F04287, EUGRSUZ_C00394, EUGRSUZ_C00389, EUGRSUZ_C00399, EUGRSUZ_C00384, EUGRSUZ_C00392, EUGRSUZ_C00708, EUGRSUZ_C00396, EUGRSUZ_B01047, EUGRSUZ_B02437 -> Recognition of pollen, and Chitinase insertion domain superfamily
EUGRSUZ_L00160, EUGRSUZ_L00070, EUGRSUZ_K01251, EUGRSUZ_J01289, EUGRSUZ_G02826, EUGRSUZ_F02294, EUGRSUZ_F02289, EUGRSUZ_C00394, EUGRSUZ_C00389, EUGRSUZ_C00399, EUGRSUZ_C00392, EUGRSUZ_C00396, EUGRSUZ_B02437 -> Mixed, incl. Glyco_18, and Embryo-specific protein 3, (ATS3)
EUGRSUZ_L00160, EUGRSUZ_L00070, EUGRSUZ_J01289, EUGRSUZ_C00399, EUGRSUZ_B02437 -> Mixed, incl. Embryo-specific protein 3, (ATS3), and Tetratricopeptide repeat
EUGRSUZ_K01251, EUGRSUZ_G02826, EUGRSUZ_F02294, EUGRSUZ_C00394, EUGRSUZ_C00389, EUGRSUZ_C00392 -> Glyco_18, and Amino acid/polyamine transporter 2
EUGRSUZ_L01093, EUGRSUZ_L01094, EUGRSUZ_G02981, EUGRSUZ_G02969, EUGRSUZ_F00164, EUGRSUZ_F00168, EUGRSUZ_F00165, EUGRSUZ_F00169, EUGRSUZ_F04287, EUGRSUZ_C00384, EUGRSUZ_C00708, EUGRSUZ_B01047 -> Recognition of pollen, and Glycosyl hydrolases family 18
EUGRSUZ_L01094, EUGRSUZ_G02981, EUGRSUZ_F00168, EUGRSUZ_C00708, EUGRSUZ_B01047 -> Recognition of pollen, and LEAF RUST 10 DISEASE-RESISTANCE LOCUS RECEPTOR-LIKE PROTEIN KINASE-like 1.1/1.2/1.3/1.4/1.5
EUGRSUZ_L01093, EUGRSUZ_F00165, EUGRSUZ_F00169, EUGRSUZ_F04287, EUGRSUZ_C00384 -> Glycosyl hydrolases family 18, and Recognition of pollen
EUGRSUZ_L02371, EUGRSUZ_J00559, EUGRSUZ_J01150, EUGRSUZ_I02181, EUGRSUZ_I02186, EUGRSUZ_I02192, EUGRSUZ_H03724, EUGRSUZ_F01501, EUGRSUZ_F02279, EUGRSUZ_F02282, EUGRSUZ_F04288, EUGRSUZ_A02593 -> Mixed, incl. Legume lectin, beta chain, Mn/Ca-binding site, and Calcium-binding EGF-like domain
EUGRSUZ_L02371, EUGRSUZ_J00559, EUGRSUZ_J01150, EUGRSUZ_H03724, EUGRSUZ_F01501, EUGRSUZ_A02593 -> Mixed, incl. Legume lectin, beta chain, Mn/Ca-binding site, and Receptor-like protein kinase ANXUR1-like
EUGRSUZ_I02186, EUGRSUZ_I02192, EUGRSUZ_F02279, EUGRSUZ_F02282, EUGRSUZ_F04288 -> Legume lectin, beta chain, Mn/Ca-binding site, and Calcium-binding EGF-like domain
EUGRSUZ_L02264, EUGRSUZ_K02552, EUGRSUZ_K02624, EUGRSUZ_J01825, EUGRSUZ_I00893, EUGRSUZ_I02308, EUGRSUZ_F01111, EUGRSUZ_C02891, EUGRSUZ_B01241, EUGRSUZ_B01912 -> Glycine-zipper domain, and NmrA-like domain
EUGRSUZ_L02264, EUGRSUZ_J01825, EUGRSUZ_I00893, EUGRSUZ_F01111, EUGRSUZ_B01241 -> NmrA-like domain
EUGRSUZ_K02552, EUGRSUZ_K02624, EUGRSUZ_I02308, EUGRSUZ_C02891, EUGRSUZ_B01912 -> Glycine-zipper domain, and Phenylcoumaran benzylic ether reductase-like
EUGRSUZ_L02165, EUGRSUZ_K00083, EUGRSUZ_K00156, EUGRSUZ_K00135, EUGRSUZ_K02411, EUGRSUZ_K02454, EUGRSUZ_K02385, EUGRSUZ_K03411, EUGRSUZ_K03410, EUGRSUZ_J01930, EUGRSUZ_I01696, EUGRSUZ_I01934, EUGRSUZ_I01882, EUGRSUZ_I02069, EUGRSUZ_I01833, EUGRSUZ_I02612, EUGRSUZ_I02688, EUGRSUZ_H00749, EUGRSUZ_H01381, EUGRSUZ_H02667, EUGRSUZ_H04216, EUGRSUZ_H04965, EUGRSUZ_G02723, EUGRSUZ_G03038, A0A059BIG6, EUGRSUZ_F01298, EUGRSUZ_F03450, EUGRSUZ_E00492, EUGRSUZ_E03525, EUGRSUZ_E03530, EUGRSUZ_E04252, EUGRSUZ_D00099, EUGRSUZ_C00073, EUGRSUZ_C00100, EUGRSUZ_C01013, EUGRSUZ_C01718, EUGRSUZ_C01719, EUGRSUZ_C02222, EUGRSUZ_C02925, EUGRSUZ_C04240, EUGRSUZ_B00504, EUGRSUZ_B00461, EUGRSUZ_B02737, EUGRSUZ_B02862, EUGRSUZ_B03487, EUGRSUZ_B03416, EUGRSUZ_B03682, EUGRSUZ_A02111, EUGRSUZ_A02153, EUGRSUZ_A02600, MUR3 -> Mixed, incl. Exostosin-like, and Endolysosome
EUGRSUZ_L02165, EUGRSUZ_K00083, EUGRSUZ_K00156, EUGRSUZ_K00135, EUGRSUZ_K02411, EUGRSUZ_K02454, EUGRSUZ_K02385, EUGRSUZ_J01930, EUGRSUZ_I01696, EUGRSUZ_I01934, EUGRSUZ_I02069, EUGRSUZ_I02688, EUGRSUZ_H01381, EUGRSUZ_H02667, EUGRSUZ_H04216, EUGRSUZ_H04965, EUGRSUZ_G02723, EUGRSUZ_G03038, A0A059BIG6, EUGRSUZ_F01298, EUGRSUZ_F03450, EUGRSUZ_E00492, EUGRSUZ_E03525, EUGRSUZ_E03530, EUGRSUZ_E04252, EUGRSUZ_D00099, EUGRSUZ_C00100, EUGRSUZ_C01013, EUGRSUZ_C01718, EUGRSUZ_C01719, EUGRSUZ_C02222, EUGRSUZ_C02925, EUGRSUZ_C04240, EUGRSUZ_B00504, EUGRSUZ_B00461, EUGRSUZ_B02737, EUGRSUZ_B03487, EUGRSUZ_B03416, EUGRSUZ_B03682, EUGRSUZ_A02111, EUGRSUZ_A02153, EUGRSUZ_A02600, MUR3 -> Mixed, incl. Exostosin-like, and Endolysosome
EUGRSUZ_L02165, EUGRSUZ_K00135, EUGRSUZ_K02411, EUGRSUZ_K02385, EUGRSUZ_J01930, EUGRSUZ_I01934, EUGRSUZ_I02069, EUGRSUZ_H01381, EUGRSUZ_H02667, EUGRSUZ_H04216, EUGRSUZ_H04965, EUGRSUZ_G02723, EUGRSUZ_G03038, EUGRSUZ_E03525, EUGRSUZ_E03530, EUGRSUZ_E04252, EUGRSUZ_C01013, EUGRSUZ_C01718, EUGRSUZ_C01719, EUGRSUZ_C02925, EUGRSUZ_C04240, EUGRSUZ_B02737, EUGRSUZ_B03487, EUGRSUZ_B03682, EUGRSUZ_A02111, EUGRSUZ_A02153, MUR3 -> Exostosin-like, and GDP-mannose transmembrane transport
EUGRSUZ_L02165, EUGRSUZ_K00135, EUGRSUZ_J01930, EUGRSUZ_H01381, EUGRSUZ_H02667, EUGRSUZ_H04216, EUGRSUZ_H04965, EUGRSUZ_G02723, EUGRSUZ_G03038, EUGRSUZ_E03530, EUGRSUZ_E04252, EUGRSUZ_C01718, EUGRSUZ_C01719, EUGRSUZ_C04240, EUGRSUZ_B03487, EUGRSUZ_B03682, EUGRSUZ_A02111, EUGRSUZ_A02153, MUR3 -> Exostosin-like, and GDP-mannose transmembrane transport
EUGRSUZ_L02165, EUGRSUZ_K00135, EUGRSUZ_H01381, EUGRSUZ_H02667, EUGRSUZ_G03038, EUGRSUZ_E04252, EUGRSUZ_C01718, EUGRSUZ_C01719, EUGRSUZ_C04240, EUGRSUZ_B03487, EUGRSUZ_A02153, MUR3 -> Exostosin-like
EUGRSUZ_K00135, EUGRSUZ_H02667, EUGRSUZ_G03038, EUGRSUZ_E04252, EUGRSUZ_B03487, EUGRSUZ_A02153, MUR3 -> Glycosyl transferase 64 domain, and Exostosin family
EUGRSUZ_J01930, EUGRSUZ_H04216, EUGRSUZ_H04965, EUGRSUZ_G02723, EUGRSUZ_B03682 -> GDP-mannose transmembrane transport, and Glycosyl transferase 64 domain
EUGRSUZ_K02411, EUGRSUZ_K02385, EUGRSUZ_I01934, EUGRSUZ_I02069, EUGRSUZ_C01013, EUGRSUZ_C02925, EUGRSUZ_B02737 -> Transcription factor BIM1/2/3, and Exostosin family
EUGRSUZ_K00083, EUGRSUZ_K00156, EUGRSUZ_K02454, EUGRSUZ_I01696, EUGRSUZ_I02688, EUGRSUZ_F01298, EUGRSUZ_F03450, EUGRSUZ_E00492, EUGRSUZ_D00099, EUGRSUZ_C00100, EUGRSUZ_C02222, EUGRSUZ_B00504, EUGRSUZ_B00461, EUGRSUZ_B03416, EUGRSUZ_A02600 -> Mixed, incl. Endolysosome, and UDP-glucose transmembrane transport
EUGRSUZ_K00083, EUGRSUZ_I01696, EUGRSUZ_F01298, EUGRSUZ_C00100, EUGRSUZ_B00504, EUGRSUZ_B03416 -> Mixed, incl. Endolysosome, and UDP-glucose transmembrane transport
EUGRSUZ_F03450, EUGRSUZ_E00492, EUGRSUZ_D00099, EUGRSUZ_C02222, EUGRSUZ_B00461 -> Mixed, incl. Cell death in response to oxidative stress, and Peptidase S8, subtilisin, Asp-active site
EUGRSUZ_K03411, EUGRSUZ_K03410, EUGRSUZ_I01833, EUGRSUZ_H00749, EUGRSUZ_C00073 -> Glycosyl transferase family 2, and GH3 family
EUGRSUZ_L00584, EUGRSUZ_L00583, EUGRSUZ_K00317, EUGRSUZ_K02906, EUGRSUZ_J02142, EUGRSUZ_J02166, EUGRSUZ_J02257, A0A059AHW3, EUGRSUZ_I00174, EUGRSUZ_I01070, EUGRSUZ_I01147, EUGRSUZ_I01733, EUGRSUZ_H00879, EUGRSUZ_H01372, EUGRSUZ_H02492, EUGRSUZ_H03154, EUGRSUZ_H04088, EUGRSUZ_H04989, EUGRSUZ_H04987, EUGRSUZ_G00612, EUGRSUZ_G03235, EUGRSUZ_F00628, EUGRSUZ_F02699, EUGRSUZ_F02589, EUGRSUZ_F02598, EUGRSUZ_F03516, EUGRSUZ_F03738, EUGRSUZ_F04021, EUGRSUZ_F03873, EUGRSUZ_E00839, EUGRSUZ_E01147, EUGRSUZ_E02455, EUGRSUZ_D00298, EUGRSUZ_D01657, EUGRSUZ_D02133, EUGRSUZ_D02582, EUGRSUZ_C00164, EUGRSUZ_C01711, EUGRSUZ_B01630, EUGRSUZ_B02370, EUGRSUZ_B02627, EUGRSUZ_B03217, EUGRSUZ_B03287, EUGRSUZ_B03871, EUGRSUZ_A02143, EUGRSUZ_A02396, EUGRSUZ_A02896 -> Mixed, incl. Glycosyl transferase, family 31, and Catalytic activity, acting on a glycoprotein
EUGRSUZ_L00584, EUGRSUZ_L00583, EUGRSUZ_K00317, EUGRSUZ_K02906, EUGRSUZ_J02142, EUGRSUZ_J02166, EUGRSUZ_I00174, EUGRSUZ_I01070, EUGRSUZ_I01147, EUGRSUZ_H00879, EUGRSUZ_H01372, EUGRSUZ_H03154, EUGRSUZ_H04088, EUGRSUZ_H04989, EUGRSUZ_H04987, EUGRSUZ_G00612, EUGRSUZ_G03235, EUGRSUZ_F00628, EUGRSUZ_F02699, EUGRSUZ_F02589, EUGRSUZ_F02598, EUGRSUZ_F03516, EUGRSUZ_F03738, EUGRSUZ_F04021, EUGRSUZ_E01147, EUGRSUZ_E02455, EUGRSUZ_D00298, EUGRSUZ_D01657, EUGRSUZ_D02133, EUGRSUZ_D02582, EUGRSUZ_C01711, EUGRSUZ_B01630, EUGRSUZ_B02370, EUGRSUZ_B02627, EUGRSUZ_B03217, EUGRSUZ_B03287, EUGRSUZ_B03871, EUGRSUZ_A02143, EUGRSUZ_A02396, EUGRSUZ_A02896 -> Mixed, incl. Various types of N-glycan biosynthesis, and Glycosyl transferase, family 31
EUGRSUZ_L00584, EUGRSUZ_L00583, EUGRSUZ_K00317, EUGRSUZ_K02906, EUGRSUZ_J02142, EUGRSUZ_J02166, EUGRSUZ_I00174, EUGRSUZ_I01070, EUGRSUZ_I01147, EUGRSUZ_H00879, EUGRSUZ_H03154, EUGRSUZ_H04088, EUGRSUZ_H04989, EUGRSUZ_H04987, EUGRSUZ_G03235, EUGRSUZ_F00628, EUGRSUZ_F02589, EUGRSUZ_F02598, EUGRSUZ_F03516, EUGRSUZ_F03738, EUGRSUZ_F04021, EUGRSUZ_E02455, EUGRSUZ_D00298, EUGRSUZ_D01657, EUGRSUZ_D02133, EUGRSUZ_D02582, EUGRSUZ_C01711, EUGRSUZ_B02370, EUGRSUZ_B03217, EUGRSUZ_B03287, EUGRSUZ_B03871, EUGRSUZ_A02896 -> Mixed, incl. Various types of N-glycan biosynthesis, and Glycosyl transferase, family 31
EUGRSUZ_L00584, EUGRSUZ_L00583, EUGRSUZ_J02166, EUGRSUZ_I00174, EUGRSUZ_I01070, EUGRSUZ_I01147, EUGRSUZ_H00879, EUGRSUZ_H03154, EUGRSUZ_H04989, EUGRSUZ_H04987, EUGRSUZ_G03235, EUGRSUZ_F00628, EUGRSUZ_F02589, EUGRSUZ_F02598, EUGRSUZ_F03516, EUGRSUZ_F04021, EUGRSUZ_D00298, EUGRSUZ_D02133, EUGRSUZ_B03217 -> Various types of N-glycan biosynthesis, and GNT-I family
EUGRSUZ_L00584, EUGRSUZ_J02166, EUGRSUZ_I01147, EUGRSUZ_H00879, EUGRSUZ_H04989, EUGRSUZ_F00628, EUGRSUZ_F02589, EUGRSUZ_F03516, EUGRSUZ_F04021, EUGRSUZ_D00298, EUGRSUZ_B03217 -> Various types of N-glycan biosynthesis
EUGRSUZ_L00584, EUGRSUZ_J02166, EUGRSUZ_H00879, EUGRSUZ_H04989, EUGRSUZ_F04021, EUGRSUZ_D00298 -> N-glycan processing
EUGRSUZ_I01147, EUGRSUZ_F00628, EUGRSUZ_F02589, EUGRSUZ_F03516, EUGRSUZ_B03217 -> Lewis blood group biosynthesis, and Glycoprotein 2-beta-D-xylosyltransferase activity
